Carbohydrate metabolism > fermentation > acetic acid biosynthesis > pyruvate decarboxylase (PDC)
Physcomitrium patens, MapMan bin assignment (MapMan store resource 542)

Identifier: 3.11.1.1
Parent bin: Carbohydrate metabolism > fermentation > acetic acid biosynthesis

Genes assigned to this bin (4):
pp3c17_2040v3.1, pp3c19_19330v3.1, pp3c1_22470v3.1, pp3c3_15510v3.1
